protein > synthesis > ribosomal protein > unknown > small subunit > S25;protein > synthesis > ribosomal protein > eukaryotic > 40S subunit > S25
Chlamydomonas reinhardtii, MapMan bin assignment (MapMan 3, JGI v5.5)

Parent bin: protein > synthesis > ribosomal protein > unknown > small subunit > S25;protein > synthesis > ribosomal protein > eukaryotic > 40S subunit

Genes assigned to this bin (1):
- CHLRE_08g382500v5 (ribosomal protein S25)
